EMBL GEMs Micromonospora carbonacea DSM 43168: Pentose phosphate pathway
Organism: Micromonospora carbonacea DSM 43168
11 reactions and 13 genes.
The model file names no subsystems; reactions are grouped by the subsystem or pathway that their identifiers have in BiGG, VMH, KEGG or MetaCyc, so a group may be only a fragment of its pathway.

- 2-Dehydro-3-deoxy-D-gluconate 6-phosphate => Glyceraldehyde 3-phosphate + Pyruvate in the cytosol. 2-dehydro-3-deoxy-phosphogluconate aldolase (EC 4.1.2.55), encoded by WP_074476257.1.
- Glyceraldehyde 3-phosphate + Sedoheptulose 7-phosphate <=> D-Erythrose 4-phosphate + D-Fructose 6-phosphate in the cytosol. Transaldolase (EC 2.2.1.2), encoded by WP_074474336.1.
- Sedoheptulose 1,7-bisphosphate <=> Dihydroxyacetone phosphate + D-Erythrose 4-phosphate in the cytosol. Sedoheptulose 1,7-bisphosphate D-glyceraldehyde-3-phosphate-lyase (EC 4.1.2.13), encoded by WP_074478977.1.
- D-Erythrose 4-phosphate + D-Xylulose 5-phosphate <=> D-Fructose 6-phosphate + Glyceraldehyde 3-phosphate in the cytosol. Transketolase (EC 2.2.1.1), encoded by WP_074474335.1 or (WP_074479203.1 and WP_083303085.1).
- Alpha-D-Ribose 5-phosphate + D-Xylulose 5-phosphate <=> Glyceraldehyde 3-phosphate + Sedoheptulose 7-phosphate in the cytosol. Transketolase (EC 2.2.1.1), encoded by WP_074474335.1 or (WP_074479203.1 and WP_083303085.1).
- D-Glucose 6-phosphate + NADP+ <=> 6-phospho-D-glucono-1,5-lactone + H+ + NADPH in the cytosol. Glucose 6-phosphate dehydrogenase (EC 1.1.1.49), encoded by WP_074474338.1.
- 6-phospho-D-glucono-1,5-lactone + H2O => 6-Phospho-D-gluconate + H+ in the cytosol. 6-phosphogluconolactonase (EC 3.1.1.31), encoded by WP_074474340.1 or WP_074477439.1.
- 6-Phospho-D-gluconate + NADP+ => CO2 + NADPH + D-Ribulose 5-phosphate in the cytosol. Phosphogluconate dehydrogenase (EC 1.1.1.44), encoded by WP_074474590.1 or WP_074478264.1.
- D-Ribulose 5-phosphate <=> D-Xylulose 5-phosphate in the cytosol. Ribulose 5-phosphate 3-epimerase (EC 5.1.3.1), encoded by WP_074478652.1.
- Alpha-D-Ribose 5-phosphate <=> D-Ribulose 5-phosphate in the cytosol. Ribose-5-phosphate isomerase (EC 5.3.1.6), encoded by WP_074477619.1.
- D-Glucose 6-phosphate <=> Beta D glucose 6 phosphate in the cytosol. Glucose 6 phosphate isomerase (EC 5.3.1.9), no gene assigned.